L-methionine biosynthesis via de novo pathway in Acinetobacter suaedae

Class: Amino-acid biosynthesis. Proteins placed by automatic annotation (unreviewed entries).

Sub-pathway: L-homoserine from L-aspartate
Step 1 of 3: aspartate kinase (EC 2.7.2.4). Genes: F2A31_09725 (A0A5P1UUY8)
  L-aspartate + ATP = 4-phospho-L-aspartate + ADP [RHEA:23776]
Step 2 of 3: aspartate-semialdehyde dehydrogenase (EC 1.2.1.11). Genes: asd (F2A31_13450, A0A5P1UYC0)
  L-aspartate 4-semialdehyde + phosphate + NADP(+) = 4-phospho-L-aspartate + NADPH + H(+) [RHEA:24284]
Step 3 of 3: homoserine dehydrogenase (EC 1.1.1.3). Genes: F2A31_14430 (A0A5P1UV26)
  L-homoserine + NAD(+) = L-aspartate 4-semialdehyde + NADH + H(+) [RHEA:15757]

Sub-pathway: O-succinyl-L-homoserine from L-homoserine
Step 1 of 1: homoserine O-succinyltransferase (EC 2.3.1.46). Genes: metXS (F2A31_02295, A0A5P1UR26)
  L-homoserine + succinyl-CoA = O-succinyl-L-homoserine + CoA [RHEA:22008]

Sub-pathway: L-homocysteine from O-succinyl-L-homoserine
Step 1 of 1. Genes: metZ (F2A31_08180, A0A5P1UV28)
  O-succinyl-L-homoserine + hydrogen sulfide = L-homocysteine + succinate [RHEA:27826]

Sub-pathway: L-methionine from L-homocysteine (MetH route)
Step 1 of 1: methionine synthase (EC 2.1.1.13). Genes: metH (F2A31_04525, A0A5P1US81)
  (6S)-5-methyl-5,6,7,8-tetrahydrofolate + L-homocysteine = (6S)-5,6,7,8-tetrahydrofolate + L-methionine [RHEA:11172]
